MapMan bin: Cell division > meiotic recombination > meiotic crossover > class II interference-insensitive crossover pathway > MUS81-independent pathway > endonuclease (FAN1)
Species: Oryza sativa Japonica Group
Database: MapMan bin assignment (MapMan store resource 541)
Identifier: 13.3.5.2.2.1
Parent bin: Cell division > meiotic recombination > meiotic crossover > class II interference-insensitive crossover pathway > MUS81-independent pathway

Genes assigned to this bin (1):
- LOC4340269 (fanconi-associated nuclease 1 homolog)
